D-ribose degradation in Yoonia vestfoldensis

Class: Carbohydrate metabolism. Proteins placed by automatic annotation (unreviewed entries).

Sub-pathway: D-ribose 5-phosphate from beta-D-ribopyranose
Step 2 of 2: ribokinase (EC 2.7.1.15). Genes: rbsK (LOKVESSMR4R_03562, A0A1Y0EHH0)
  D-ribose + ATP = D-ribose 5-phosphate + ADP + H(+) [RHEA:13697]
